(R)-pantothenate biosynthesis in Psychromonas ingrahamii 37

Class: Cofactor biosynthesis. Proteins placed by automatic annotation (unreviewed entries).

Sub-pathway: (R)-pantoate from 3-methyl-2-oxobutanoate
Step 2 of 2: 2-dehydropantoate 2-reductase (EC 1.1.1.169). Genes: Ping_2262 (A1SWY8)
  (R)-pantoate + NADP(+) = 2-dehydropantoate + NADPH + H(+) [RHEA:16233]
